Organism: Cercospora berteroae. Proteins placed by automatic annotation (unreviewed entries).

Member: very-long-chain (3R)-3-hydroxyacyl-CoA dehydratase (EC 4.2.1.134). Genes: CBER1_05656 (A0A2S6C5K9), CBER1_00572 (A0A2S6CBE2)
  a very-long-chain (3R)-3-hydroxyacyl-CoA = a very-long-chain (2E)-enoyl-CoA + H2O [RHEA:45812]
Member: very-long-chain 3-oxoacyl-CoA reductase (EC 1.1.1.330). Genes: CBER1_05624 (A0A2S6CFI3)
  a very-long-chain (3R)-3-hydroxyacyl-CoA + NADP(+) = a very-long-chain 3-oxoacyl-CoA + NADPH + H(+) [RHEA:48680]

Pathway: fatty acid biosynthesis (lipid metabolism) in Cercospora berteroae.
